Beta-alanine metabolism in Arcobacter butzleri ED 1
Subsystem of AGORA2 Arcobacter butzleri ED 1, a genome-scale metabolic model of Arcobacter butzleri ED 1, version 2.01. It holds 6 reactions and 9 genes.

reaction | equation | compartment | EC | gene rule | PMID
23DAPAL: 2,3-diaminopropanoate ammonia-lyase | 2,3-diaminopropionate + Water ⇌ 2 Ammonium + Pyruvate | cytosol | - | WP_014469332.1 | -
ABUTD: Aminobutyraldehyde Dehydrogenase | 4-Aminobutanal + Water + Nicotinamide adenine dinucleotide → 4-Aminobutanoate + 2 proton + Nicotinamide adenine dinucleotide - reduced | cytosol | 1.2.1.-, 1.2.1.19, 1.2.1.3 | (ABED_RS01805 or WP_014468167.1 or WP_014469408.1) or (ABED_RS08255 or WP_014469166.1) | -
ABUTR: 4-Aminobutyraldehyde:nad[c]+ oxidoreductase | 4-Aminobutanal + Water + Nicotinamide adenine dinucleotide phosphate ⇌ 4-Aminobutanoate + 2 proton + Nicotinamide adenine dinucleotide phosphate - reduced | cytosol | 1.2.1.3 | WP_014468167.1 or WP_014469408.1 or ABED_RS01805 | -
ASP1DC: Aspartate 1-Decarboxylase | L-aspartate + proton → beta-alanine + Carbon dioxide | cytosol | 4.1.1.11, 4.1.1.15 | 944546.4.405.peg | -
BACOAAL: beta-Alanyl-CoA cmmonia-lyase | beta-Alanyl-CoA ⇌ proton + Ammonium + acryloyl-CoA(4-) | cytosol | - | WP_014468335.1 or ABED_RS02935 | -
BAMPPALDOX: Beta-Aminopropion Aldehyde:NAD+ Oxidoreductase | beta-Aminopropion aldehyde + Water + Nicotinamide adenine dinucleotide → beta-alanine + 2 proton + Nicotinamide adenine dinucleotide - reduced | cytosol | - | ABED_RS01805 or WP_014468167.1 or WP_014469408.1 | -

Genes: WP_014469332.1, ABED_RS01805, WP_014468167.1, WP_014469408.1, ABED_RS08255, WP_014469166.1, 944546.4.405.peg, WP_014468335.1, ABED_RS02935